fosinopril pharmacokinetics pathway
Ictidomys tridecemlineatus, Rat Genome Database Pathway Ontology annotations

The pathway of processing - absorption, distribution, metabolism or elimination - of fosinopril, an ACE inhibitor. Genetic variations can result in changes in the availability of the drug.

Identifier: PW:0002023
Parent terms: is a fosinopril drug pathway
Evidence codes: ISO sequence orthology

Genes annotated directly (1):
- LOC101968921 (angiotensin-converting enzyme): ISO from SMPDB
